Organism: Olea europaea
Source: MapMan bin assignment (PLAZA 5.0)

Genes assigned to this bin (2):
- Oeu014404.1
- Oeu061163.1

MapMan bin: Cellular respiration > oxidative phosphorylation > ATP synthase complex > peripheral MF1 subcomplex > subunit gamma
Identifier: 2.4.6.2.3
Parent bin: Cellular respiration > oxidative phosphorylation > ATP synthase complex > peripheral MF1 subcomplex
